ABC transporters - Thermococcus barossii
KEGG pathway tbs02010
Organism: Thermococcus barossii (Prokaryotes > Archaea > Methanobacteriota > Thermococcus)
Genes are placed on KEGG's reference pathway by orthology. The organism may not use every step.
Class: Environmental Information Processing > Membrane transport

Interactions and regulation (reference wiring, genes placed by orthology):
  Molybdate/Tungstate is linked to the complex of A3L01_06575 [wtpC] + A3L01_06580 [wtpB] + A3L01_06585 [wtpA] (relation type not given).
  Thiamine is linked to the complex of A3L01_00560 [thiQ] + A3L01_00565 [thiP] + A3L01_05585 [thiB] (relation type not given).
  Fe3+ is linked to the complex of A3L01_05705 [afuC] + A3L01_05700 [afuB] + A3L01_05695 [afuA] (relation type not given).
  Ciprofloxacin/Norfloxacin/Moxifloxacin is linked to the complex of A3L01_04910 [fluoroquinolone transport system ATP-binding protein] + A3L01_04905 [fluoroquinolone transport system permease protein] + A3L01_04900 [fluoroquinolone transport system permease protein] (relation type not given).
  Maltose/Maltodextrin is linked to A3L01_10060 [msmX]/A3L01_06680 [msmX]/A3L01_06750 [msmX] (relation type not given).
  Galactose oligosaccharide/Cyclomaltodextrin/Maltodextrin is linked to the complex of A3L01_10060 [msmX]/A3L01_06680 [msmX]/A3L01_06750 [msmX] + A3L01_10070 [ganQ] + A3L01_10075 [ganP] + A3L01_10080 [cycB] (relation type not given).
  Melibiose/Raffinose/Isomaltotriose is linked to A3L01_10060 [msmX]/A3L01_06680 [msmX]/A3L01_06750 [msmX] (relation type not given).
  Mannitol/D-Sorbitol is linked to A3L01_10060 [msmX]/A3L01_06680 [msmX]/A3L01_06750 [msmX] (relation type not given).
  Sucrose/Maltose/alpha,alpha-Trehalose is linked to A3L01_10060 [msmX]/A3L01_06680 [msmX]/A3L01_06750 [msmX] (relation type not given).
  Cellobiose is linked to A3L01_10060 [msmX]/A3L01_06680 [msmX]/A3L01_06750 [msmX] (relation type not given).
  alpha-1,5-L-Arabinobiose/alpha-1,5-L-Arabinotriose/alpha-1,5-L-Arabinotetraose is linked to A3L01_10060 [msmX]/A3L01_06680 [msmX]/A3L01_06750 [msmX] (relation type not given).
  Chitobiose is linked to A3L01_10060 [msmX]/A3L01_06680 [msmX]/A3L01_06750 [msmX] (relation type not given).
  D-Glucose/D-Mannose is linked to A3L01_10060 [msmX]/A3L01_06680 [msmX]/A3L01_06750 [msmX] (relation type not given).
  Adenosine/Inosine/Uridine is linked to the complex of A3L01_03695 [bmpA] + A3L01_03710 [nupC] + A3L01_03700 [nupA] + A3L01_03705 [nupB] (relation type not given).
  Cobalt ion is linked to the complex of A3L01_01825 [cbiQ] + A3L01_01835 [cbiM] + A3L01_01830 [cbiN] (relation type not given).
  Nickel is linked to the complex of A3L01_01825 [cbiQ] + A3L01_01835 [cbiM] (relation type not given).
  Biotin is linked to A3L01_05645 [bioY] (relation type not given).
  Biotin is linked to the complex of A3L01_05655 [ecfT] + A3L01_02530 [ecfA1] + A3L01_05645 [bioY] + A3L01_05650 [ecfA2] (relation type not given).
  Inositol 1-phosphate is linked to the complex of A3L01_06855 [inoK] + A3L01_06860 [inoG] + A3L01_06865 [inoF] + A3L01_06870 [inoE] (relation type not given).

Genes:
  A3L01_06585: molybdate ABC transporter substrate-binding protein [K15495]
  A3L01_06580: molybdenum ABC transporter permease [K15496]
  A3L01_06575: molybdenum ABC transporter ATP-binding protein [K15497; EC 7.3.2.5, 7.3.2.6]
  A3L01_05695: ABC transporter substrate-binding protein [K02012]
  A3L01_05700: iron ABC transporter permease [K02011]
  A3L01_05705: spermidine/putrescine ABC transporter ATP-binding protein [K02010; EC 7.2.2.7]
  A3L01_05585: ABC transporter substrate-binding protein [K02064]
  A3L01_00565: ABC transporter [K02063]
  A3L01_00560: ABC transporter ATP-binding protein [K02062; EC 7.6.2.15]
  A3L01_10060: glycerol-3-phosphate ABC transporter ATP-binding protein [K10112; EC 7.5.2.-]
  A3L01_06680: sugar ABC transporter ATP-binding protein [K10112; EC 7.5.2.-]
  A3L01_06750: glycerol-3-phosphate ABC transporter ATP-binding protein [K10112; EC 7.5.2.-]
  A3L01_10080: maltotriose-binding protein [K15770]
  A3L01_10075: sugar transporter [K15771]
  A3L01_10070: sugar transporter [K15772]
  A3L01_03695: sugar-binding protein [K07335]
  A3L01_03705: ribose ABC transporter permease [K23535]
  A3L01_03710: ABC transporter permease [K23536]
  A3L01_03700: ABC transporter ATP-binding protein [K23537]
  A3L01_06870: ABC transporter substrate-binding protein [K17237]
  A3L01_06865: ABC transporter permease [K17238]
  A3L01_06860: sugar transporter [K17239]
  A3L01_06855: sugar ABC transporter ATP-binding protein [K17240]
  A3L01_01830: cobalt transporter [K02009]
  A3L01_01835: cobalamin biosynthesis protein [K02007]
  A3L01_01825: cobalt ABC transporter permease [K02008]
  A3L01_05645: biotin transporter BioY [K03523]
  A3L01_05655: cobalt ABC transporter permease [K16785]
  A3L01_02530: energy-coupling factor ABC transporter ATP-binding protein [K16786; EC 7.-.-.-]
  A3L01_05650: ABC transporter ATP-binding protein [K16787; EC 7.-.-.-]
  A3L01_04900: permease [K16905]
  A3L01_04905: hypothetical protein [K16906]
  A3L01_04910: ATP-binding protein [K16907; EC 7.6.2.-]
